biotin-carboxyl carrier protein assembly

Organism: Sphagnum fallax
Source: SfallaxCyc enzyme list, placed on PMN pathways by enzyme name (computationally predicted pathway/genome database)

Identifier: PWY0-1264
Synonyms: BCCP assembly; [biotin-carboxyl carrier protein]
Pathway class: Generation of Precursor Metabolites and Energy
Linked pathways: acetyl-CoA -> pyruvate decarboxylation to acetyl CoA; malonyl-CoA -> fatty acid biosynthesis initiation I
Evidence in the reference record: experimental

Summary (from the reference record of this pathway):
General Background Biotin-dependent carboxylases constitute a group of enzymes with many common features in structure and mechanism. These enzymes have been identified in prokaryotic and eukaryotic organisms. Some members of this family include acetyl-CoA carboxylase, propionyl-CoA carboxylase, pyruvate decarboxylase and the Propionibacterium freudenreichii transcarboxylase [PMID 8366018]. These enzymes are involved in various metabolic reactions such as lipogenesis, gluconeogenesis, and amino acid metabolism. Another group of bioin-dependent enzymes are the decarboxylases mediating sodium transport [PMID 2896195] (for an example, see biotin-dependent malonate decarboxylase from Malonomonas rubra). The different biotin-dependent enzymes have different architectures in different organisms. For example, eukaryotic acetyl-CoA carboxylases contain three functional modules in one large polypeptide (biotin carboxylase/biotin-carboxyl-carrier protein/carboxyltransferase), eukaryotic propionyl-CoA-carboxylases and bifunctional acetyl/propionyl-CoA carboxylases of Mycobacteria are composed of a coupled biotin carboxylase/biotin-carboxyl-carrier protein polypeptide and separate carboxyltransferase proteins, while all the subunits of Escherichia coli acetyl-CoA carboxylase exist as single proteins [PMID 8102604, 7909542, 8772169]. About This Pathway The enzyme acetyl-CoA carboxylase is one of the key enzymes in the biosynthesis of fatty acids (see superpathway of fatty acid biosynthesis initiation (E. coli)). The Escherichia coli K-12 enzyme complex is composed of two catalytic units and one carrier protein, encoded by four different genes. The catalytic units are biotin carboxylase (BC), a homodimer encoded by the accC gene, and acetyl-CoA carboxylase (ACCT), an α2β2 tetramer, encoded by the accA and accD genes. The carrier protein is the biotin carboxyl carrier protein (BCCP), a homodimer encoded by the accB gene. The BCCP monomer is biotinylated by the enzyme biotin-[acetyl-CoA-carboxylase] ligase. Following dimerization of the biotinylated monomers, biotin carboxylase (BC) catalyzes the addition of CO2 to the carrier protein dimer, forming a carboxylated-biotinylated [BCCP dimer] (carboxy-BCCP). a carboxylated-biotinylated [BCCP dimer] in turn is the substrate for ACCT, which transfers the carboxy group to acetyl-CoA, resulting in the formation of malonyl-CoA and the regeneration of biotin carboxyl carrier protein (dimer). Both biotinylation and carboxylation of the carrier protein require ATP, while the last step, transfer of the carboxy group to acetyl-CoA, does not [PMID 15749055]. The pathway has been summarized by the EC reaction 6.4.1.2, as follows: ATP + acetyl-CoA + hydrogencarbonate → malonyl-CoA + ADP + phosphate + H+

Steps:
1. a [biotin carboxyl-carrier protein]-L-lysine + biotin + ATP => diphosphate + AMP + a [biotin carboxyl-carrier protein]-N6-biotinyl-L-lysine + H+ (EC 6.3.4.15; BIOTINLIG-RXN)
   enzyme: biotin-[acetyl-CoA-carboxylase] ligase, encoded by Sphfalx11G091600, Sphfalx11G091800
2. 2 [biotin carboxyl-carrier protein]-N6-biotinyl-L-lysine => a [biotin carboxyl-carrier-protein dimer]-N6-biotinyl-L-lysine (RXN-7101; spontaneous)
3. a [biotin carboxyl-carrier-protein dimer]-N6-biotinyl-L-lysine + hydrogen carbonate + ATP => phosphate + a [carboxyl-carrier protein dimer]-N6-carboxybiotinyl-L-lysine + ADP + H+ (EC 6.3.4.14; BIOTIN-CARBOXYL-RXN)
   enzyme: biotin carboxylase, encoded by Sphfalx01G038600, Sphfalx14G001300
   follows step 4
4. acetyl-CoA + a [carboxyl-carrier protein dimer]-N6-carboxybiotinyl-L-lysine => malonyl-CoA + a [biotin carboxyl-carrier-protein dimer]-N6-biotinyl-L-lysine (EC 2.1.3.15; RXN0-5055)
   no enzyme is linked to this step in the database

Genes (4): Sphfalx11G091600, Sphfalx11G091800, Sphfalx01G038600, Sphfalx14G001300
